UDP-alpha-D-glucuronate biosynthesis in Thermogemmatispora aurantia

Class: Nucleotide-sugar biosynthesis. Proteins placed by automatic annotation (unreviewed entries).

Sub-pathway: UDP-alpha-D-glucuronate from UDP-alpha-D-glucose
Step 1 of 1: UDP-glucose 6-dehydrogenase (EC 1.1.1.22). Genes: KTAU_35270 (A0A5J4KES7)
  UDP-alpha-D-glucose + 2 NAD(+) + H2O = UDP-alpha-D-glucuronate + 2 NADH + 3 H(+) [RHEA:23596]
